# Coenzyme metabolism > molybdenum cofactor biosynthesis > molybdopterin biosynthesis > molybdopterin synthase complex

Organism: Zostera marina
Source: MapMan bin assignment (PLAZA 5.0)

Coenzyme metabolism > molybdenum cofactor biosynthesis > molybdopterin biosynthesis > molybdopterin synthase complex > catalytic component CNX6 (1):
- Zosma03g19140

Coenzyme metabolism > molybdenum cofactor biosynthesis > molybdopterin biosynthesis > molybdopterin synthase complex > sulfur carrier component CNX7 (1):
- Zosma03g36530

Identifier: 7.1.2.2
Parent bin: Coenzyme metabolism > molybdenum cofactor biosynthesis > molybdopterin biosynthesis
Child terms with annotated genes: Coenzyme metabolism > molybdenum cofactor biosynthesis > molybdopterin biosynthesis > molybdopterin synthase complex > catalytic component CNX6 (1); Coenzyme metabolism > molybdenum cofactor biosynthesis > molybdopterin biosynthesis > molybdopterin synthase complex > sulfur carrier component CNX7 (1)
